Alternate Carbon Metabolism in Coprobacter secundus 177
Subsystem of EMBL GEMs Coprobacter secundus 177, a genome-scale metabolic model of Coprobacter secundus 177. It holds 91 reactions and 84 genes.
The model file names no subsystems; reactions are grouped by the subsystem or pathway that their identifiers have in BiGG, VMH, KEGG or MetaCyc, so a group may be only a fragment of its pathway.

1. S-Propane-1,2-diol facilitated transport (12PPDt)
   (S)-Propane-1,2-diol [extracellular space] <-> (S)-Propane-1,2-diol [cytosol]

2. Lacaldehyde reductase (S-propane-1,2-diol forming) (LCARS), EC 1.1.1.77
   H+ + L-Lactaldehyde + NADH <-> (S)-Propane-1,2-diol + NAD+  (cytosol)
   Genes: WP_044227754.1 or WP_044229033.1

3. 5-dehydro-D-gluconate reductase (5DGLCNR), EC 1.1.1.69
   5-Dehydro-D-gluconate + H+ + NADPH <-> D-Gluconate + NADP+  (cytosol)
   Genes: WP_044230584.1

4. Arabinose-5-phosphate isomerase (A5PISO), EC 5.3.1.13
   D-Ribulose 5-phosphate <-> D-Arabinose 5-phosphate  (cytosol)
   Genes: WP_021929785.1

5. N-acetylmuramate 6-phosphate hydrolase (ACM6PH), EC 4.2.1.126
   N-acetylmuramate 6-phosphate + H2O -> N-Acetyl-D-glucosamine 6-phosphate + D-Lactate  (cytosol)
   Genes: WP_044225526.1

6. N-acetylglucosamine-6-phosphate deacetylase (AGDC), EC 3.5.1.25
   N-Acetyl-D-glucosamine 6-phosphate + H2O -> Acetate + D-Glucosamine 6-phosphate  (cytosol)
   Genes: WP_044227208.1

7. Glucosamine-6-phosphate deaminase (G6PDA), EC 3.5.99.6
   D-Glucosamine 6-phosphate + H2O -> D-Fructose 6-phosphate + Ammonium  (cytosol)
   Genes: WP_044226657.1 or WP_044227002.1

8. D-fructose 6-phosphate phosphatase (F6PP)
   D-Fructose 6-phosphate + H2O -> D-Fructose + Phosphate  (cytosol)
   Genes: WP_044226833.1 or WP_044230968.1

9. Hexokinase (D-fructose:ATP) (HEX7), EC 2.7.1.4
   ATP + D-Fructose -> ADP + D-Fructose 6-phosphate + H+  (cytosol)
   Genes: WP_044226734.1 or WP_044226898.1

10. Mannose-6-phosphate isomerase (MAN6PI), EC 5.3.1.8
   D-Mannose 6-phosphate <-> D-Fructose 6-phosphate  (cytosol)
   Genes: WP_044227898.1 or WP_044230722.1

11. N-Acetylneuraminate lyase (ACNML), EC 4.1.3.3
   N-Acetylneuraminate -> N-Acetyl-D-mannosamine + Pyruvate  (cytosol)
   Genes: WP_044230626.1

12. Methylisocitrate lyase (MCITL2), EC 4.1.3.30
   Methylisocitrate <-> Pyruvate + Succinate  (cytosol)

13. Propanoyl-CoA: succinate CoA-transferase (PPCSCT), EC 2.8.3.1
   Propanoyl-CoA + Succinate -> Propionate (n-C3:0) + Succinyl-CoA  (cytosol)
   Genes: WP_021931698.1

14. Propionate kinase (PPAKr), EC 2.7.2.15
   ADP + Propanoyl phosphate <-> ATP + Propionate (n-C3:0)  (cytosol)
   Genes: WP_044224898.1

15. Methylmalonyl-CoA mutase (MMM)
   Succinyl-CoA -> (S)-Methylmalonyl-CoA  (cytosol)
   Genes: WP_021930743.1

16. Methylmalonyl-CoA decarboxylase (MMCD), EC 4.1.1.9
   H+ + (S)-Methylmalonyl-CoA -> CO2 + Propanoyl-CoA  (cytosol)

17. 2-methylcitrate synthase (MCITS), EC 2.3.3.5
   H2O + Oxaloacetate + Propanoyl-CoA -> 2-Methylcitrate + CoA + H+  (cytosol)
   Genes: WP_021930216.1

18. Pyruvate synthase (POR3b)
   2-Oxobutanoate + CoA + Ferredoxin (oxidized form 4:2) <-> CO2 + H+ + Propanoyl-CoA + Ferredoxin (reduced form 4:2)  (cytosol)
   Genes: WP_021931302.1 and WP_021931304.1 and WP_044230255.1 and WP_044230257.1

19. 4-methyl-2-oxopentaoate dehydrogenase (ferredoxin) (VOR1b)
   4-Methyl-2-oxopentanoate + CoA + Ferredoxin (oxidized form 4:2) <-> CO2 + H+ + Isovaleryl-CoA + Ferredoxin (reduced form 4:2)  (cytosol)
   Genes: WP_021931302.1 and WP_021931304.1 and WP_044230255.1 and WP_044230257.1

20. 3-methyl-2-oxobutanoate dehydrogenase (ferredoxin) (VOR2b)
   3-Methyl-2-oxobutanoate + CoA + Ferredoxin (oxidized form 4:2) <-> CO2 + H+ + Isobutyryl-CoA + Ferredoxin (reduced form 4:2)  (cytosol)
   Genes: WP_021931302.1 and WP_021931304.1 and WP_044230255.1 and WP_044230257.1

21. 3-methyl-2-oxopentanoate dehydrogenase (ferredoxin) (VOR3b)
   (S)-3-Methyl-2-oxopentanoate + CoA + Ferredoxin (oxidized form 4:2) <-> CO2 + H+ + 2-Methylbutanoyl-CoA + Ferredoxin (reduced form 4:2)  (cytosol)
   Genes: WP_021931302.1 and WP_021931304.1 and WP_044230255.1 and WP_044230257.1

22. Phosphate acetyltransferase (PTA2), EC 2.3.1.8
   Phosphate + Propanoyl-CoA -> CoA + Propanoyl phosphate  (cytosol)
   Genes: WP_044224900.1

23. Methylmalonyl-CoA epimerase (MME), EC 5.1.99.1
   (R)-Methylmalonyl-CoA <-> (S)-Methylmalonyl-CoA  (cytosol)
   Genes: WP_021931522.1

24. Methylmalonyl-CoA mutase (MMM2), EC 5.4.99.2
   Succinyl-CoA -> (R)-Methylmalonyl-CoA  (cytosol)
   Genes: WP_021930743.1 or (WP_021930742.1 and WP_021930743.1)

25. Alcohol dehydrogenase (methanol) (ALCD1), EC 1.1.1.244
   Methanol + NAD+ <-> Formaldehyde + H+ + NADH  (cytosol)
   Genes: WP_044229047.1

26. Altronate hydrolase (ALTRH), EC 4.2.1.7
   D-Altronate -> 2-Dehydro-3-deoxy-D-gluconate + H2O  (cytosol)
   Genes: WP_044227927.1

27. 2-dehydro-3-deoxygluconokinase (DDGLK), EC 2.7.1.45
   2-Dehydro-3-deoxy-D-gluconate + ATP -> 2-Dehydro-3-deoxy-D-gluconate 6-phosphate + ADP + H+  (cytosol)
   Genes: WP_044227879.1

28. L-fucose isomerase (ARABDI), EC 5.3.1.3
   D Arabinose <-> D-Ribulose  (cytosol)
   Genes: WP_044227758.1 or WP_044230364.1

29. L-arabinose isomerase (ARAI), EC 5.3.1.4
   L-Arabinose <-> L-Ribulose  (cytosol)

30. L-ribulokinase (L-ribulose) (RBK_L1), EC 2.7.1.16
   ATP + L-Ribulose -> ADP + H+ + L-Ribulose 5-phosphate  (cytosol)
   Genes: WP_044224491.1

31. L-ribulose-phosphate 4-epimerase (RBP4E), EC 5.1.3.4
   L-Ribulose 5-phosphate <-> D-Xylulose 5-phosphate  (cytosol)

32. 3,5-cyclic-nucleotide phosphodiesterase (CDGUNPD)
   H2O + Cyclic diguanosine monophosphate -> H+ + 5-Phosphoguanylyl(3->5)guanosine  (cytosol)
   Genes: WP_021930684.1 or WP_044225550.1 or WP_044225678.1

33. 2,4-dihydroxyhept-2-ene-1,7-dioic acid aldolase (DHEDAA), EC 4.1.2.52
   2,4-Dihydroxyhept-2-enedioate -> Pyruvate + Succinic semialdehyde  (cytosol)
   Genes: WP_052431572.1

34. D(-)-tartrate dehydratase (DTARTD), EC 4.2.1.81
   D-tartrate -> H2O + Oxaloacetate  (cytosol)
   Genes: WP_044230653.1

35. L-fucose isomerase (FCI), EC 5.3.1.3
   L-Fucose <-> L-fuculose  (cytosol)
   Genes: WP_044227758.1

36. L-fuculokinase (FCLK), EC 2.7.1.51
   ATP + L-fuculose -> ADP + L-Fuculose 1-phosphate + H+  (cytosol)

37. L-fuculose 1-phosphate aldolase (FCLPA), EC 4.1.2.17
   L-Fuculose 1-phosphate <-> Dihydroxyacetone phosphate + L-Lactaldehyde  (cytosol)
   Genes: WP_044227751.1

38. Alkaline phosphatase (ALKP), EC 3.1.3.2
   Dihydroxyacetone phosphate + H2O -> Dihydroxyacetone + Phosphate  (cytosol)
   Genes: WP_044226728.1 or WP_052431553.1

39. Glycerol-3-phosphate dehydrogenase (NADP) (G3PD2), EC 1.1.1.94
   Glycerol 3-phosphate + NADP+ <-> Dihydroxyacetone phosphate + H+ + NADPH  (cytosol)
   Genes: WP_044226109.1

40. Rhamnulose-1-phosphate aldolase (RMPA), EC 4.1.2.19
   L-Rhamnulose 1-phosphate <-> Dihydroxyacetone phosphate + L-Lactaldehyde  (cytosol)
   Genes: WP_021929410.1

41. Tagatose-bisphosphate aldolase (TGBPA), EC 4.1.2.40
   D-Tagatose 1,6-biphosphate <-> Dihydroxyacetone phosphate + Glyceraldehyde 3-phosphate  (cytosol)

42. Beta-fructofuranosidase (FFSD), EC 3.2.1.26
   H2O + Sucrose 6-phosphate -> D-Fructose + D-Glucose 6-phosphate  (cytosol)

43. Phosphoglucomutase (PGMT), EC 5.4.2.5
   D-Glucose 1-phosphate <-> D-Glucose 6-phosphate  (cytosol)
   Genes: WP_044224501.1 or WP_044224978.1

44. Glycerol-3-phosphatase (G3PT), EC 3.1.3.21
   Glycerol 3-phosphate + H2O -> Glycerol + Phosphate  (cytosol)
   Genes: WP_044226833.1 or WP_044230968.1

45. A-galactosidase (melibiose) (GALS3), EC 3.2.1.22
   H2O + Melibiose -> D-Galactose + D-Glucose  (cytosol)
   Genes: WP_044228424.1

46. Galactokinase (GALKr), EC 2.7.1.6
   ATP + D-Galactose <-> ADP + Alpha-D-Galactose 1-phosphate + H+  (cytosol)
   Genes: WP_044228351.1

47. Glucarate dehydratase (GLCRD), EC 4.2.1.40
   D-Glucarate -> 5-Dehydro-4-deoxy-D-glucarate + H2O  (cytosol)

48. 5-dehydro-4-deoxyglucarate aldolase (GLCRAL), EC 4.1.2.20
   5-Dehydro-4-deoxy-D-glucarate -> 2-Hydroxy-3-oxopropanoate + Pyruvate  (cytosol)
   Genes: WP_052431572.1

49. Hydroxypyruvate isomerase (HPYRI), EC 5.3.1.22
   Hydroxypyruvate <-> 2-Hydroxy-3-oxopropanoate  (cytosol)

50. Galactitol-1-phosphate dehydrogenase (GLTPD), EC 1.1.1.251, 1.1.1.
   Galactitol 1-phosphate + NAD+ <-> H+ + NADH + D-Tagatose 6-phosphate  (cytosol)

51. Phosphofructokinase (PFK_2), EC 2.7.1.56
   ATP + D-Tagatose 6-phosphate -> ADP + H+ + D-Tagatose 1,6-biphosphate  (cytosol)
   Genes: WP_044225938.1

52. Glucuronate isomerase (D-glucuronate) (GUI1), EC 5.3.1.12
   D-Glucuronate <-> D-Fructuronate  (cytosol)
   Genes: WP_044227936.1

53. Mannonate oxidoreductase (MANAO), EC 1.1.1.57
   D-Mannonate + NAD+ <-> D-Fructuronate + H+ + NADH  (cytosol)

54. Glucuronate isomerase (D-galacturonate) (GUI2), EC 5.3.1.12
   D-Galacturonate <-> D-Tagaturonate  (cytosol)
   Genes: WP_044227936.1

55. Tagaturonate reductase (TAGURr), EC 1.1.1.58
   D-Altronate + NAD+ <-> H+ + NADH + D-Tagaturonate  (cytosol)
   Genes: WP_044227930.1

56. Hydroxypyruvate reductase (NADH) (HPYRRx), EC 1.1.1.81
   H+ + Hydroxypyruvate + NADH -> (R)-Glycerate + NAD+  (cytosol)
   Genes: WP_021929307.1 or WP_044226685.1 or WP_044228626.1 or WP_052431570.1

57. Ketoinositol reductase (INOSR)
   Myo-Inositol + NADP+ <-> H+ + NADPH + 2-Inosose  (cytosol)
   Genes: WP_044224542.1 or WP_044225729.1

58. B-galactosidase (LACZ), EC 3.2.1.23
   H2O + Lactose -> D-Galactose + D-Glucose  (cytosol)
   Genes: WP_044229654.1 or WP_044229792.1 or WP_044230756.1 or WP_052431642.1

59. B-galactosidase (LACZpp), EC 3.2.1.23
   H2O + Lactose -> D-Galactose + D-Glucose  (periplasm)
   Genes: WP_044224412.1 or WP_044229792.1 or WP_082002341.1

60. Lyxose isomerase (LYXI), EC 5.3.1.-
   L-Lyxose -> L-Xylulose  (cytosol)
   Genes: WP_021929408.1

61. L-xylulokinase (XYLK2), EC 2.7.1.53
   ATP + L-Xylulose -> ADP + H+ + L-Xylulose 5-phosphate  (cytosol)
   Genes: WP_044224491.1

62. L-xylulose 5-phosphate 3-epimerase (X5PL3E), EC 5.1.3.22
   L-Xylulose 5-phosphate -> L-Ribulose 5-phosphate  (cytosol)

63. D-mannonate hydrolyase (MNNH), EC 4.2.1.8
   D-Mannonate -> 2-Dehydro-3-deoxy-D-gluconate + H2O  (cytosol)
   Genes: WP_044230743.1

64. 2-Oxobutanoate formate lyase (OBTFL), EC 2.3.1.54
   2-Oxobutanoate + CoA -> Formate + Propanoyl-CoA  (cytosol)
   Genes: WP_044228291.1 or (WP_021929706.1 and WP_044228291.1)

65. Phenylacetate-CoA ligase (PACCOAL), EC 6.2.1.30
   ATP + CoA + Phenylacetic acid -> AMP + Phenylacetyl-CoA + Diphosphate  (cytosol)
   Genes: WP_021930150.1

66. Phosphoglycolate phosphatase (PGLYCP), EC 3.1.3.18
   2-Phosphoglycolate + H2O -> Glycolate + Phosphate  (cytosol)
   Genes: WP_044228332.1 or WP_044229361.1 or WP_044230740.1 or WP_044230994.1

67. Phosphomannomutase (PMANM), EC 5.4.2.8
   D-Mannose 1-phosphate <-> D-Mannose 6-phosphate  (cytosol)
   Genes: WP_021929419.1 or WP_044230197.1

68. Mannose 6-phosphate phosphatase (MN6PP)
   H2O + D-Mannose 6-phosphate -> D-Mannose + Phosphate  (cytosol)
   Genes: WP_044226833.1 or WP_044230968.1

69. Hexokinase (D-mannose:ATP) (HEX4), EC 2.7.1.7
   ATP + D-Mannose -> ADP + H+ + D-Mannose 6-phosphate  (cytosol)

70. Phosphopentomutase 2 (deoxyribose) (PPM2), EC 5.4.2.7
   2-Deoxy-D-ribose 1-phosphate <-> 2-Deoxy-D-ribose 5-phosphate  (cytosol)

71. Deoxyribose-phosphate aldolase (DRPA), EC 4.1.2.4
   2-Deoxy-D-ribose 5-phosphate -> Acetaldehyde + Glyceraldehyde 3-phosphate  (cytosol)
   Genes: WP_044226664.1

72. Aldehyde dehydrogenase (acetaldehyde, NAD) (ALDD2x), EC 1.2.1.5
   Acetaldehyde + H2O + NAD+ -> Acetate + 2 H+ + NADH  (cytosol)
   Genes: WP_044229033.1

73. L-rhamnose isomerase (RMI), EC 5.3.1.14
   L-Rhamnose <-> L-Rhamnulose  (cytosol)
   Genes: WP_021929408.1

74. Rhamnulokinase (RMK), EC 2.7.1.5
   ATP + L-Rhamnulose -> ADP + H+ + L-Rhamnulose 1-phosphate  (cytosol)
   Genes: WP_021929407.1 or WP_044227746.1

75. Sucrose hydrolyzing enzyme (SUCR), EC 3.2.1.48
   H2O + Sucrose -> D-Fructose + D-Glucose  (cytosol)

76. Alpha,alpha-trehalase (periplasm) (TREHpp), EC 3.2.1.28
   H2O + Trehalose -> 2 D-Glucose  (periplasm)
   Genes: WP_082002217.1

77. UDPglucose 4-epimerase (UDPG4E), EC 5.1.3.2
   UDPglucose <-> UDPgalactose  (cytosol)
   Genes: WP_044227013.1 or WP_044227418.1 or WP_044230343.1

78. Xylose isomerase (XYLI1), EC 5.3.1.5
   D-Xylose <-> D-Xylulose  (cytosol)

79. Xylulokinase (XYLK), EC 2.7.1.17
   ATP + D-Xylulose -> ADP + H+ + D-Xylulose 5-phosphate  (cytosol)
   Genes: WP_044224491.1

80. Amylomaltase (maltotriose) (AMALT1), EC 2.4.1.25
   Maltose + Maltotriose -> D-Glucose + Maltotetraose  (cytosol)
   Genes: WP_044229010.1

81. Amylomaltase (maltotetraose) (AMALT2), EC 2.4.1.25
   Maltose + Maltotetraose -> D-Glucose + Maltopentaose  (cytosol)
   Genes: WP_044229010.1

82. Amylomaltase (maltopentaose) (AMALT3), EC 2.4.1.25
   Maltose + Maltopentaose -> D-Glucose + Maltohexaose  (cytosol)
   Genes: WP_044229010.1

83. Amylomaltase (maltohexaose) (AMALT4), EC 2.4.1.25
   Maltose + Maltohexaose -> D-Glucose + Maltoheptaose  (cytosol)
   Genes: WP_044229010.1

84. Maltodextrin phosphorylase (maltoheptaose) (MLTP3), EC 2.4.1.1
   Maltoheptaose + Phosphate <-> D-Glucose 1-phosphate + Maltohexaose  (cytosol)

85. Maltooligosyltrehalose synthase (maltohexaose) (MOTS3)
   Maltohexaose -> Maltotetraosyltrehalose  (cytosol)

86. Maltooligosyltrehalose trehalohydrolase (maltotetraosyltrehalose) (MOTH3)
   H2O + Maltotetraosyltrehalose -> Maltotetraose + Trehalose  (cytosol)

87. Maltodextrin glucosidase (maltotetraose) (MLTG2)
   H2O + Maltotetraose -> D-Glucose + Maltotriose  (cytosol)
   Genes: WP_044225383.1

88. Maltodextrin glucosidase (maltotriose) (MLTG1), EC 3.2.1.20
   H2O + Maltotriose -> D-Glucose + Maltose  (cytosol)
   Genes: WP_044225383.1

89. Alpha,alpha-trehalase (TREH), EC 3.2.1.28
   H2O + Trehalose -> 2 D-Glucose  (cytosol)
   Genes: WP_044230154.1 or WP_082002217.1

90. Ribose 5-phosphate phosphatase (R5PP)
   H2O + Alpha-D-Ribose 5-phosphate -> Phosphate + D-Ribose  (cytosol)
   Genes: WP_044226833.1 or WP_044230968.1

91. Ribokinase (RBK), EC 2.7.1.15
   ATP + D-Ribose -> ADP + H+ + Alpha-D-Ribose 5-phosphate  (cytosol)
   Genes: WP_044225712.1 or WP_044226654.1

Genes: WP_044230584.1, WP_021929785.1, WP_044225526.1, WP_044230626.1, WP_044227208.1, WP_044229047.1, WP_044229033.1, WP_044226728.1, WP_052431553.1, WP_044227927.1, WP_044229010.1, WP_044227758.1, WP_044230364.1, WP_021930684.1, WP_044225550.1, WP_044225678.1, WP_044227879.1, WP_052431572.1, WP_044226664.1, WP_044230653.1, WP_044226833.1, WP_044230968.1, WP_044227751.1, WP_044226109.1, WP_044226657.1, WP_044227002.1, WP_044228351.1, WP_044228424.1, WP_044227936.1, WP_044226734.1, WP_044226898.1, WP_021929307.1, WP_044226685.1, WP_044228626.1, WP_052431570.1, WP_044224542.1, WP_044225729.1, WP_044229654.1, WP_044229792.1, WP_044230756.1, WP_052431642.1, WP_044224412.1, WP_082002341.1, WP_044227754.1, WP_021929408.1, WP_044227898.1, WP_044230722.1, WP_021930216.1, WP_044225383.1, WP_021931522.1, WP_021930743.1, WP_021930742.1, WP_044230743.1, WP_044228291.1, WP_021929706.1, WP_021930150.1, WP_044225938.1, WP_044228332.1, WP_044229361.1, WP_044230740.1, WP_044230994.1, WP_044224501.1, WP_044224978.1, WP_021929419.1, WP_044230197.1, WP_021931302.1, WP_021931304.1, WP_044230255.1, WP_044230257.1, WP_044224898.1, WP_021931698.1, WP_044224900.1, WP_044225712.1, WP_044226654.1, WP_044224491.1, WP_021929407.1, WP_044227746.1, WP_021929410.1, WP_044227930.1, WP_044230154.1, WP_082002217.1, WP_044227013.1, WP_044227418.1, WP_044230343.1